Pathway: Histidine metabolism - Thermus brevis PS18
KEGG pathway tbf00340
Organism: Thermus brevis PS18
Derived from the reference map by orthology, which does not show that the pathway is active here.
Only part of this genome's gene assignments is listed here.
Class: Metabolism > Amino acid metabolism

Reactions
  L-Histidinol => L-Histidinal. L-Histidinol + NAD+ <=> L-Histidinal + NADH + H+ (R03012, EC 1.1.1.23). Catalysed by histidinol dehydrogenase: hisD (KQ693_07170).
  L-Histidinal => L-Histidine. L-Histidinal + H2O + NAD+ <=> L-Histidine + NADH + H+ (R01163, EC 1.1.1.23). Catalysed by histidinol dehydrogenase: hisD.
